Cysteine and methionine metabolism in Capnocytophaga stomatis
Subsystem of 1848904.3 (emmamglass/ProbioticsAndWomensHealth), a genome-scale metabolic model of Capnocytophaga stomatis. It holds 23 reactions and 25 genes.
The model file names no subsystems; reactions are grouped by the subsystem or pathway that their identifiers have in BiGG, VMH, KEGG or MetaCyc, so a group may be only a fragment of its pathway.
Identifiers like csto:CGC58_02070 are KEGG genes, often of other species, which seem to stand in for this genome's matching genes.

reaction | equation | compartment | EC | gene rule | PMID
rxn00426_c: L-Serine hydro-lyase (deaminating) | L-Serine ⇌ Dehydroalanine + H2O | cytosol | 4.3.1.17 | csto:CGC58_02070 | -
rxn04934_c: (R)-2-hydroxyacid:NAD+ oxidoreductase | (2R)-3-Sulfolactate + NAD ⇌ 3-Sulfopyruvate + NADH + H+ | cytosol | 1.1.1.272, 1.1.1.337 | csto:CGC58_03465 | -
rxn33740_c: L-Cysteate:2-oxoglutarate aminotransferase | L-Cysteate + 2-Oxoglutarate ⇌ L-Glutamate + 3-Sulfopyruvate | cytosol | 2.6.1.1 | csto:CGC58_00150 or csto:CGC58_02755 | -
rxn33295_c: 3-Sulfino-L-Alanine:2-Oxoglutarate Aminotransferase | 3-Sulfinoalanine + 2-Oxoglutarate ⇌ 3-Sulfinopyruvate + L-Glutamate | cytosol | 2.6.1.1 | csto:CGC58_00150 or csto:CGC58_02755 | -
rxn34671_c: CGT | Mercaptopyruvate + L-Glutamate ⇌ 2-Oxoglutarate + L-Cysteine | cytosol | 2.6.1.1, 2.6.1.3 | csto:CGC58_00150 or csto:CGC58_02755 | -
rxn33352_c: L-Cysteine Hydrogen-Sulfide-Lyase (Deaminating; Pyruvate-Forming) | H2O + L-Cysteine → NH3 + Pyruvate + H+ + H2S | cytosol | 4.1.99.1, 4.4.1.1, 4.4.1.28 | csto:CGC58_02105 | -
rxn01735_c: L-Cystine L-Cysteine-Lyase (Deaminating) | L-Cystine + H2O ⇌ Thiocysteine + NH3 + Pyruvate | cytosol | 4.4.1.1, 4.4.1.8 | csto:CGC58_02105 | -
rxn35281_c: O-Acetyl-L-Homoserine:Hydrogen Sulfide S-(3-Amino-3-Carboxypropyl)Transferase | O-Acetyl-L-homoserine + H2S → Acetate + Homocysteine | cytosol | 2.5.1.49, 4.2.99.10 | csto:CGC58_03535 | -
rxn35284_c: 5-Methyltetrahydropteroyltriglutamate---Homocysteine S-Methyltransferase | 5-Methyltetrahydropteroyltri-L-glutamate + Homocysteine → Tetrahydropteroyltri-L-glutamate + L-Methionine | cytosol | 2.1.1.14 | csto:CGC58_08425 | -
rxn35345_c: 5-Methyltetrahydrofolate:L-homocysteine S-methyltransferase | Homocysteine + 5-Methyltetrahydrofolate ⇌ L-Methionine + Tetrahydrofolate | cytosol | 2.1.1.13 | daa:AKL17_2636 | -
rxn28979_c: Methionine Adenosyltransferase | H2O + ATP + L-Methionine → Phosphate + PPi + S-Adenosyl-L-methionine + H+ | cytosol | 2.5.1.6 | csto:CGC58_00255 | -
rxn35283_c: DNA (cytosine-5-)-methyltransferase | DNA cytosine + S-Adenosyl-L-methionine ⇌ DNA 5-methylcytosine + S-Adenosyl-homocysteine + H+ | cytosol | 2.1.1.37 | mbh:MMB_0688 or gle:CJD39_08640 or csto:CGC58_09785 or echg:FY206_05140 or dsw:QR90_05065 or csto:CGC58_09525 or cjt:EG359_14410 | -
rxn00143_c: S-Adenosyl-L-homocysteine homocysteinylribohydrolase | H2O + S-Adenosyl-homocysteine ⇌ S-Ribosylhomocysteine + Adenine | cytosol | 3.2.2.9 | csto:CGC58_04015 | -
rxn30734_c: 5'-methylthioadenosine nucleosidase | H2O + 5-Methylthioadenosine ⇌ 5-Methylthio-D-ribose + Adenine | cytosol | 3.2.2.16, 3.2.2.9 | csto:CGC58_04015 | -
rxn14169_c: S-(5-deoxy-D-ribos-5-yl)-L-homocysteine homocysteine-lyase[(4S)-4,5-dihydroxypentan-2,3-dione-forming] | S-Ribosylhomocysteine → N-(3-Oxododecanoyl)homoserine lactone + Homocysteine | cytosol | 4.4.1.21 | csto:CGC58_05495 | -
rxn06077_c: L-methionine:oxidized-thioredoxin S-oxidoreductase | H2O + L-Methionine + trdox ⇌ L-Methionine S-oxide + trdrd | cytosol | 1.8.4.13, 1.8.4.14 | csto:CGC58_03630 | -
rxn32343_c: Cysteine Synthase | H2S + O-Acetyl-L-serine → Acetate + L-Cysteine | cytosol | 2.5.1.47, 2.5.1.65 | pfla:Pflav_073950 | -
rxn33981_c: Homoserine O-Succinyltransferase | Succinyl-CoA + L-Homoserine → O-Succinyl-L-homoserine + CoA | cytosol | 2.3.1.46 | mmil:sm9_0876 or csto:CGC58_03530 | -
rxn01303_c: Acetyl-CoA:L-homoserine O-acetyltransferase | Acetyl-CoA + L-Homoserine → CoA + O-Acetyl-L-homoserine | cytosol | 2.3.1.31 | mmil:sm9_0876 or csto:CGC58_03530 | -
rxn27109_c: Serine Acetyltransferase | Acetyl-CoA + L-Serine ⇌ CoA + O-Acetyl-L-serine | cytosol | 2.3.1.30 | csto:CGC58_04825 or csto:CGC58_04830 | -
rxn30634_c: Beta-cystathionase | H2O + (2R)-2-azaniumyl-4-{[(2R)-2-azaniumyl-2-carboxylatoethyl]sulfanyl}butanoate → NH3 + Pyruvate + Homocysteine | cytosol | 4.4.1.8 | csto:CGC58_02105 | -
rxn28988_c: Putrescine Aminopropyltransferase | S-Adenosylmethioninamine + Putrescine ⇌ 5-Methylthioadenosine + Spermidine + H+ | cytosol | 2.5.1.16 | csto:CGC58_05910 | -
rxn34576_c: S-Adenosylmethioninamine:Spermidine 3-Aminopropyltransferase | Spermine + H+ + 5-Methylthioadenosine ⇌ Spermidine + S-Adenosylmethioninamine | cytosol | 2.5.1.16, 2.5.1.22 | csto:CGC58_05910 | -

Genes: csto:CGC58_05495, mbh:MMB_0688, gle:CJD39_08640, csto:CGC58_09785, echg:FY206_05140, dsw:QR90_05065, csto:CGC58_09525, cjt:EG359_14410, csto:CGC58_08425, csto:CGC58_02070, csto:CGC58_03465, csto:CGC58_05910, csto:CGC58_03535, mmil:sm9_0876, csto:CGC58_03530, csto:CGC58_04015, csto:CGC58_00150, csto:CGC58_02755, pfla:Pflav_073950, csto:CGC58_04825, csto:CGC58_04830, daa:AKL17_2636, csto:CGC58_02105, csto:CGC58_00255, csto:CGC58_03630